Phosphatidylethanolamine biosynthesis in Rugamonas aquatica

Class: Phospholipid metabolism. Proteins placed by automatic annotation (unreviewed entries).

Sub-pathway: phosphatidylethanolamine from CDP-diacylglycerol
Step 2 of 2: phosphatidylserine decarboxylase (EC 4.1.1.65). Genes: psd (GEV02_19275, A0A6A7N5X7)
  a 1,2-diacyl-sn-glycero-3-phospho-L-serine + H(+) = a 1,2-diacyl-sn-glycero-3-phosphoethanolamine + CO2 [RHEA:20828]
